Folate biosynthesis - Plectropomus leopardus (leopard coralgrouper)
KEGG pathway plep00790
Organism: Plectropomus leopardus (leopard coralgrouper) (Eukaryotes > Animals > Fishes > other Teleostei)
Projected from a reference pathway through KEGG orthologs, so not all of it need apply to this organism.
Class: Metabolism > Metabolism of cofactors and vitamins

[Tetrahydrobiopterin biosynthesis, GTP => BH4 (module M00842, complete in this genome)]
Step 1: GTP => Formamidopyrimidine nucleoside triphosphate. GTP + H2O <=> Formamidopyrimidine nucleoside triphosphate (R00428, EC 3.5.4.16). Catalysed by GTP cyclohydrolase IA: gch1 (121943123), gch2 (121958616).
Step 2: Formamidopyrimidine nucleoside triphosphate => 2,5-Diaminopyrimidine nucleoside triphosphate. Formamidopyrimidine nucleoside triphosphate + H2O <=> 2,5-Diaminopyrimidine nucleoside triphosphate + Formate (R05046, EC 3.5.4.16). Catalysed by GTP cyclohydrolase IA: gch1, gch2.
Step 3: 2,5-Diaminopyrimidine nucleoside triphosphate <=> 2,5-Diamino-6-(5'-triphosphoryl-3',4'-trihydroxy-2'-oxopentyl)-amino-4-oxopyrimidine (R05048, EC 3.5.4.16). Catalysed by GTP cyclohydrolase IA: gch1, gch2.
Step 4: 2,5-Diamino-6-(5'-triphosphoryl-3',4'-trihydroxy-2'-oxopentyl)-amino-4-oxopyrimidine => 7,8-Dihydroneopterin 3'-triphosphate. 7,8-Dihydroneopterin 3'-triphosphate + H2O <=> 2,5-Diamino-6-(5'-triphosphoryl-3',4'-trihydroxy-2'-oxopentyl)-amino-4-oxopyrimidine (R04639, EC 3.5.4.16). Catalysed by GTP cyclohydrolase IA: gch1, gch2.
Step 5: 7,8-Dihydroneopterin 3'-triphosphate => 6-Pyruvoyltetrahydropterin. 7,8-Dihydroneopterin 3'-triphosphate <=> 6-Pyruvoyltetrahydropterin + Triphosphate (R04286, EC 4.2.3.12). Catalysed by 6-pyruvoyltetrahydropterin/6-carboxytetrahydropterin synthase: 121939447, pts (121958525).
Step 6: 6-Pyruvoyltetrahydropterin => Tetrahydrobiopterin. Tetrahydrobiopterin + 2 NADP+ <=> 6-Pyruvoyltetrahydropterin + 2 NADPH + 2 H+ (R08208, EC 1.1.1.153). Catalysed by sepiapterin reductase: spra (121960206).

[Molybdenum cofactor biosynthesis, GTP => molybdenum cofactor (module M00880, complete in this genome)]
Step 1: GTP => (8S)-3',8-Cyclo-7,8-dihydroguanosine 5'-triphosphate. GTP + S-Adenosyl-L-methionine + Reduced acceptor <=> (8S)-3',8-Cyclo-7,8-dihydroguanosine 5'-triphosphate + 5'-Deoxyadenosine + L-Methionine + Acceptor (R09394, EC 4.1.99.22). Catalysed by GTP 3',8-cyclase / cyclic pyranopterin monophosphate synthase: mocs1 (121954013).
Step 2: (8S)-3',8-Cyclo-7,8-dihydroguanosine 5'-triphosphate => Precursor Z. (8S)-3',8-Cyclo-7,8-dihydroguanosine 5'-triphosphate + H2O <=> Precursor Z + Diphosphate (R11372, EC 4.6.1.17). Catalysed by GTP 3',8-cyclase / cyclic pyranopterin monophosphate synthase: mocs1.
Step 3: Precursor Z => Molybdopterin. Precursor Z + 2 Thiocarboxy-[sulfur-carrier protein] <=> Molybdopterin + 2 Sulfur-carrier protein (R09395, EC 2.8.1.12). Catalysed by molybdopterin synthase catalytic subunit: mocs2 (121966674).
Step 4: Molybdopterin => Adenylated molybdopterin. ATP + Molybdopterin <=> Diphosphate + Adenylated molybdopterin (R09726, EC 2.7.7.75). Catalysed by gephyrin: gphna (121953424), gphnb (121955849).
Step 5: Adenylated molybdopterin => Molybdoenzyme molybdenum cofactor. Adenylated molybdopterin + Molybdate <=> Molybdoenzyme molybdenum cofactor + AMP + H2O (R09735, EC 2.10.1.1). Catalysed by gephyrin: gphna, gphnb.

[Tetrahydrofolate biosynthesis, GTP => THF (module M00126, partly present)]
Step 1: GTP => Formamidopyrimidine nucleoside triphosphate. Reaction R00428 (gch1, gch2), as in step 1 of module M00842.
Step 2: Formamidopyrimidine nucleoside triphosphate => 2,5-Diaminopyrimidine nucleoside triphosphate. Reaction R05046 (gch1, gch2), as in step 2 of module M00842.
Step 3: 2,5-Diaminopyrimidine nucleoside triphosphate => 2,5-Diamino-6-(5'-triphosphoryl-3',4'-trihydroxy-2'-oxopentyl)-amino-4-oxopyrimidine. Reaction R05048 (gch1, gch2), as in step 3 of module M00842.
Step 4: 2,5-Diamino-6-(5'-triphosphoryl-3',4'-trihydroxy-2'-oxopentyl)-amino-4-oxopyrimidine => 7,8-Dihydroneopterin 3'-triphosphate. Reaction R04639 (gch1, gch2), as in step 4 of module M00842.
Step 5: 7,8-Dihydroneopterin 3'-triphosphate => Dihydroneopterin phosphate. Reaction R04638. No gene is listed for this step.
Step 6: Dihydroneopterin phosphate => 7,8-Dihydroneopterin. Reaction R04621. No gene is listed for this step.
Alternative to steps 5-6: 7,8-Dihydroneopterin 3'-triphosphate => 7,8-Dihydroneopterin. 7,8-Dihydroneopterin 3'-triphosphate + 3 H2O <=> 7,8-Dihydroneopterin + 3 Orthophosphate (R04620, EC 3.1.3.1). Catalysed by alkaline phosphatase: alpi.1 (121940544), alpi.2 (121941124), alp3 (121943372), alpl (121959825).
Step 7: 7,8-Dihydroneopterin => 6-(Hydroxymethyl)-7,8-dihydropterin. Reaction R03504. No gene is listed for this step.
Step 8: 6-(Hydroxymethyl)-7,8-dihydropterin => 6-Hydroxymethyl-7,8-dihydropterin diphosphate. Reaction R03503. No gene is listed for this step.
Step 9: From the product of step 7: 6-(Hydroxymethyl)-7,8-dihydropterin => Dihydropteroate. Reaction R03066. No gene is listed for this step.
Step 10: From the product of step 8: 6-Hydroxymethyl-7,8-dihydropterin diphosphate => Dihydropteroate. Reaction R03067. No gene is listed for this step.
Step 11: Dihydropteroate => Dihydrofolate. ATP + Dihydropteroate + L-Glutamate <=> ADP + Orthophosphate + Dihydrofolate (R02237, EC 6.3.2.17). Catalysed by folylpolyglutamate synthase: fpgs (121959761).
Step 12: Dihydrofolate <=> Tetrahydrofolate. Tetrahydrofolate + NAD+ <=> Dihydrofolate + NADH + H+ (R00936, EC 1.5.1.3). Catalysed by dihydrofolate reductase: dhfr (121944870). Alternatively: Tetrahydrofolate + NADP+ <=> Dihydrofolate + NADPH + H+ (R00939, EC 1.5.1.3). Catalysed by dihydrofolate reductase: dhfr.

[Further reactions]
7,8-Dihydroneopterin 3'-triphosphate => 6-Carboxy-5,6,7,8-tetrahydropterin. 7,8-Dihydroneopterin 3'-triphosphate + H2O <=> 6-Carboxy-5,6,7,8-tetrahydropterin + Acetaldehyde + Triphosphate (R09959, EC 4.1.2.50). Catalysed by 6-pyruvoyltetrahydropterin/6-carboxytetrahydropterin synthase: 121939447, pts.
Dihydrofolate <=> Folate. Dihydrofolate + NAD+ <=> Folate + NADH + H+ (R02235, EC 1.5.1.3). Catalysed by dihydrofolate reductase: dhfr.
Folate => Tetrahydrofolate. Tetrahydrofolate + 2 NAD+ <=> Folate + 2 NADH + 2 H+ (R00937, EC 1.5.1.3). Catalysed by dihydrofolate reductase: dhfr.
Tetrahydrofolate <=> THF-L-glutamate. ATP + Tetrahydrofolate + L-Glutamate <=> ADP + Orthophosphate + THF-L-glutamate (R00942, EC 6.3.2.17). Catalysed by folylpolyglutamate synthase: fpgs.
Folate => Tetrahydrofolate. Tetrahydrofolate + 2 NADP+ <=> Folate + 2 NADPH + 2 H+ (R00940, EC 1.5.1.3). Catalysed by dihydrofolate reductase: dhfr.
Dihydrofolate <=> Folate. Dihydrofolate + NADP+ <=> Folate + NADPH + H+ (R02236, EC 1.5.1.3). Catalysed by dihydrofolate reductase: dhfr.
6-Pyruvoyltetrahydropterin => 6-Lactoyl-5,6,7,8-tetrahydropterin. 6-Lactoyl-5,6,7,8-tetrahydropterin + NADP+ <=> 6-Pyruvoyltetrahydropterin + NADPH + H+ (R04285, EC 1.1.1.184). Catalysed by carbonyl reductase 1: cbr1 (121954458).
6-Lactoyl-5,6,7,8-tetrahydropterin => Tetrahydrobiopterin. Tetrahydrobiopterin + NADP+ <=> 6-Lactoyl-5,6,7,8-tetrahydropterin + NADPH + H+ (R01813, EC 1.1.1.153). Catalysed by sepiapterin reductase: spra.
Tetrahydrobiopterin => 4a-Hydroxytetrahydrobiopterin. L-Phenylalanine + Tetrahydrobiopterin + Oxygen <=> L-Tyrosine + 4a-Hydroxytetrahydrobiopterin (R07211, EC 1.14.16.1). Catalysed by phenylalanine-4-hydroxylase: pah (121961150).
4a-Hydroxytetrahydrobiopterin => Dihydrobiopterin. 4a-Hydroxytetrahydrobiopterin <=> Dihydrobiopterin + H2O (R04734, EC 4.2.1.96). Catalysed by 4a-hydroxytetrahydrobiopterin dehydratase: 121952659, pcbd1 (121954744).
Dihydrobiopterin <=> Tetrahydrobiopterin. Dihydrobiopterin + NADH + H+ <=> Tetrahydrobiopterin + NAD+ (R01793, EC 1.5.1.34). Catalysed by dihydropteridine reductase: qdpra (121948221).
Tetrahydrobiopterin => 4a-Hydroxytetrahydrobiopterin. L-Tyrosine + Tetrahydrobiopterin + Oxygen <=> 3,4-Dihydroxy-L-phenylalanine + 4a-Hydroxytetrahydrobiopterin (R07212, EC 1.14.16.2). Catalysed by tyrosine 3-monooxygenase: th (121949711), th2 (121961151).
Tetrahydrobiopterin => 4a-Hydroxytetrahydrobiopterin. L-Tryptophan + Tetrahydrobiopterin + Oxygen <=> 5-Hydroxy-L-tryptophan + 4a-Hydroxytetrahydrobiopterin (R07213, EC 1.14.16.4). Catalysed by tryptophan 5-monooxygenase: 121943098, tph1a (121950084).
Dihydrobiopterin <=> Tetrahydrobiopterin. Dihydrobiopterin + NADPH + H+ <=> Tetrahydrobiopterin + NADP+ (R01794, EC 1.5.1.34). Catalysed by dihydropteridine reductase: qdpra.
7,8-Dihydrobiopterin => Tetrahydrobiopterin. Tetrahydrobiopterin + NADP+ <=> 7,8-Dihydrobiopterin + NADPH + H+ (R11765, EC 1.5.1.3). Catalysed by dihydrofolate reductase: dhfr.
Sepiapterin => 7,8-Dihydrobiopterin. 7,8-Dihydrobiopterin + NADP+ <=> Sepiapterin + NADPH + H+ (R02975, EC 1.1.1.153, 1.1.1.184). Catalysed by sepiapterin reductase: spra; carbonyl reductase 1: cbr1.
6-Pyruvoyltetrahydropterin => 6-(1'-Hydroxy-2'-oxopropyl)-tetrahydropterin. 6-(1'-Hydroxy-2'-oxopropyl)-tetrahydropterin + NADP+ <=> 6-Pyruvoyltetrahydropterin + NADPH + H+ (R11763, EC 1.1.1.153). Catalysed by sepiapterin reductase: spra.
Molybdoenzyme molybdenum cofactor => Thio-molybdenum cofactor. Molybdoenzyme molybdenum cofactor + L-Cysteine + Reduced acceptor + H+ <=> Thio-molybdenum cofactor + L-Alanine + H2O + Acceptor (R11583, EC 2.8.1.9). Catalysed by molybdenum cofactor sulfurtransferase: mocos (121954316).
THF-polyglutamate <=> THF-polyglutamate. ATP + THF-polyglutamate(n) + L-Glutamate <=> ADP + Orthophosphate + THF-polyglutamate(n+1) (R04241, EC 6.3.2.17). Catalysed by folylpolyglutamate synthase: fpgs.
THF-polyglutamate => Tetrahydrofolate. THF-polyglutamate + (n-1) H2O <=> Tetrahydrofolate + (n-1) L-Glutamate (R04242, EC 3.4.19.9). Catalysed by gamma-glutamyl hydrolase: gghl (121944931), 121955898, ggh (121960604).

[Modules complete in this genome]
Tetrahydrobiopterin biosynthesis, GTP => BH4 (M00842)
Molybdenum cofactor biosynthesis, GTP => molybdenum cofactor (M00880)
